A KEGG organism pathway
Organism: Tunturiibacter empetritectus (Prokaryotes > Bacteria > Acidobacteriota > Tunturiibacter)
Genes are placed on KEGG's reference pathway by orthology. The organism may not use every step.
Only part of this genome's gene assignments is listed here.

## Reactions
  3-Oxopalmitoyl-CoA <=> Tetradecanoyl-CoA + Acetyl-CoA. Tetradecanoyl-CoA + Acetyl-CoA <=> CoA + 3-Oxopalmitoyl-CoA (R03991, EC 2.3.1.16). Catalysed by acetyl-CoA acyltransferase: RBB75_01350.
  3-Oxotetradecanoyl-CoA <=> Lauroyl-CoA + Acetyl-CoA. Lauroyl-CoA + Acetyl-CoA <=> CoA + 3-Oxotetradecanoyl-CoA (R03858, EC 2.3.1.16). Catalysed by acetyl-CoA acyltransferase: RBB75_01350.
  3-Oxododecanoyl-CoA <=> Decanoyl-CoA + Acetyl-CoA. Decanoyl-CoA + Acetyl-CoA <=> CoA + 3-Oxododecanoyl-CoA (R04742, EC 2.3.1.16). Catalysed by acetyl-CoA acyltransferase: RBB75_01350.
  3-Oxodecanoyl-CoA <=> Octanoyl-CoA + Acetyl-CoA. Octanoyl-CoA + Acetyl-CoA <=> CoA + 3-Oxodecanoyl-CoA (R03778, EC 2.3.1.16). Catalysed by acetyl-CoA acyltransferase: RBB75_01350.
  3-Oxooctanoyl-CoA <=> Hexanoyl-CoA + Acetyl-CoA. Hexanoyl-CoA + Acetyl-CoA <=> CoA + 3-Oxooctanoyl-CoA (R04747, EC 2.3.1.16). Catalysed by acetyl-CoA acyltransferase: RBB75_01350.
  3-Oxohexanoyl-CoA <=> Butanoyl-CoA + Acetyl-CoA. Acetyl-CoA + Butanoyl-CoA <=> CoA + 3-Oxohexanoyl-CoA (R01177, EC 2.3.1.16). Catalysed by acetyl-CoA acyltransferase: RBB75_01350.
  Acetoacetyl-CoA <=> Acetyl-CoA. 2 Acetyl-CoA <=> CoA + Acetoacetyl-CoA (R00238, EC 2.3.1.16). Catalysed by acetyl-CoA acyltransferase: RBB75_01350.

The pathway described above: Fatty acid degradation - Tunturiibacter empetritectus
KEGG pathway temp00071
Class: Metabolism > Lipid metabolism
